# Homologous recombination - Staphylococcus epidermidis RP62A (MRSE)
KEGG pathway ser03440
Organism: Staphylococcus epidermidis RP62A (MRSE) (Prokaryotes > Bacteria > Bacilli > Staphylococcus)
The steps and any description are KEGG's general ones. This genome's genes are matched to them by orthology.
Class: Genetic Information Processing > Replication and repair

Genes:
  recJ (SERP1199): single-stranded-DNA-specific exonuclease RecJ [K07462; EC 3.1.-.-]
  SERP1590: single-stranded-DNA-specific exonuclease RecJ, putative [K07462; EC 3.1.-.-]
  ssb (SERP0045): single-stranded DNA-binding protein [K03111]
  SERP1703: single-stranded DNA-binding protein family [K03111]
  recF (SERP2550): DNA replication and repair protein RecF [K03629]
  SERP1133: DNA repair protein RecO family [K03584]
  recR (SERP0116): recombination protein RecR [K06187]
  recA (SERP0852): recA protein [K03553]
  polA (SERP1254): DNA polymerase I [K02335; EC 2.7.7.7]
  ruvA (SERP1206): Holliday junction DNA helicase RuvA [K03550]
  ruvB (SERP1205): Holliday junction DNA helicase RuvB [K03551; EC 5.6.2.4]
  recG (SERP0793): ATP-dependent DNA helicase RecG [K03655; EC 5.6.2.4]
  SERP1183: helicase, putative, RecD/TraA family [K03581; EC 3.1.11.5]
  dnaE (SERP1266): DNA polymerase III, alpha subunit [K02337; EC 2.7.7.7]
  SERP1537: DNA polymerase III, alpha subunit, putative [K02337; EC 2.7.7.7]
  SERP1538: DNA polymerase III, alpha subunit, truncation [K02337; EC 2.7.7.7]
  SERP0831: DNA polymerase III, alpha subunit, Gram-positive type [K03763; EC 2.7.7.7]
  dnaN (SERP2552): DNA polymerase III, beta subunit [K02338; EC 2.7.7.7]
  dnaX (SERP0114): DNA polymerase III, gamma and tau subunits [K02343; EC 2.7.7.7]
  SERP1154: conserved hypothetical protein [K02340; EC 2.7.7.7]
  SERP0122: DNA polymerase III, delta prime subunit, putative [K02341; EC 2.7.7.7]
  SERP1432: exonuclease [K02342; EC 2.7.7.7]
  priA (SERP0779): primosomal protein N' [K04066; EC 5.6.2.4]
